One subsystem of Gut microbiome atlas model msp_1677, a genome-scale metabolic model of unclassified Clostridium (metagenomic species pangenome msp_1677): 17 reactions.
The model file names no subsystems; reactions are grouped by the subsystem or pathway that their identifiers have in BiGG, VMH, KEGG or MetaCyc, so a group may be only a fragment of its pathway.

1. ATP:L-aspartate 4-phosphotransferase, EC 2.7.2.4
   ATP + L-Aspartate + H+ ⇌ ADP + 4-Phospho-L-aspartate  (cytosol)

2. L-Aspartate-4-semialdehyde:NADP+ oxidoreductase (phosphorylating), EC 1.2.1.11
   NADP + Phosphate + L-Aspartate4-semialdehyde ⇌ NADPH + 4-Phospho-L-aspartate  (cytosol)

3. Sarcosine:oxygen oxidoreductase (demethylating), EC 1.5.3.1
   H2O + O2 + Sarcosine → H2O2 + Glycine + Formaldehyde  (cytosol)

4. Glycine:2-oxoglutarate aminotransferase, EC 2.6.1.4
   2-Oxoglutarate + Glycine ⇌ L-Glutamate + Glyoxalate  (cytosol)

5. 3-Phosphoserine:2-oxoglutarate aminotransferase, EC 2.6.1.52
   2-Oxoglutarate + phosphoserine ⇌ L-Glutamate + 3-Phosphonooxypyruvate  (cytosol)

6. 3-Phospho-D-glycerate:NAD+ 2-oxidoreductase, EC 1.1.1.95
   NADH + H+ + 3-Phosphonooxypyruvate → NAD + 3-Phosphoglycerate  (cytosol)

7. L-Serine:glyoxylate aminotransferase, EC 2.6.1.45
   Glyoxalate + L-Serine ⇌ Glycine + Hydroxypyruvate  (cytosol)

8. 5,10-Methylenetetrahydrofolate:glycine hydroxymethyltransferase, EC 2.1.2.1
   H2O + Glycine + 5-10-Methylenetetrahydrofolate ⇌ L-Serine + Tetrahydrofolate  (cytosol)

9. L-serine ammonia-lyase, EC 4.2.1.13, 4.3.1.15, 4.3.1.17, 4.3.1.19
   L-Serine → NH3 + Pyruvate  (cytosol)

10. L-Serine:pyruvate aminotransferase, EC 2.6.1.51
   Pyruvate + L-Serine ⇌ L-Alanine + Hydroxypyruvate  (cytosol)

11. L-Serine hydro-lyase (adding indoleglycerol-phosphate), EC 4.2.1.20
   L-Serine + Indoleglycerol phosphate → H2O + L-Tryptophan + Glyceraldehyde3-phosphate  (cytosol)

12. L-Serine hydro-lyase (adding homocysteine), EC 4.2.1.22
   L-Serine + H2S → H2O + L-Cysteine  (cytosol)

13. L-Cystathionine Lysteine-lyase (deaminating), EC 4.4.1.1
   H2O + Cystathionine ⇌ NH3 + L-Cysteine + 2-Oxobutyrate  (cytosol)

14. CDPdiacylglycerol:L-serine 3-O-phosphatidyltransferase, EC 2.7.8.8
   L-Serine + CDP-diacylglycerol → CMP + H+ + ps_BS  (cytosol)

15. ATP:L-homoserine O-phosphotransferase, EC 2.7.1.39
   ATP + L-Homoserine → ADP + O-Phospho-L-homoserine  (cytosol)

16. O-Phospho-L-homoserine phospho-lyase (adding water), EC 4.2.3.1, 4.2.99.2
   H2O + O-Phospho-L-homoserine → Phosphate + H+ + L-Threonine  (cytosol)

17. L-threonine ammonia-lyase, EC 4.3.1.19
   L-Threonine → NH3 + 2-Oxobutyrate  (cytosol)

Subsystem: Glycine, serine and threonine metabolism